Organism: Spirodela polyrhiza
Source: MapMan bin assignment (MapMan store resource 545)

Subgroup 1 (1):
spipo25g0009600

Subgroup 2 (2):
spipo16g0056300, spipo6g0039500

Subgroup 3 (1):
spipo0g0039900

Subgroup 4 (1):
spipo20g0016900

Subgroup 5 (1):
spipo18g0036700

Subgroup 6 (2):
spipo0g0180400, spipo1g0018600

Subgroup 7 (1):
spipo6g0030600

Subgroup 8 (24):
spipo0g0175100, spipo12g0051400, spipo13g0038100, spipo15g0044300, spipo16g0034500, spipo16g0034900, spipo16g0052000, spipo16g0052100, spipo16g0052200, spipo17g0016900, spipo1g0036600, spipo1g0037800, spipo23g0019900, spipo2g0029200, spipo4g0040100, spipo4g0099800, spipo5g0020600, spipo5g0071600, spipo6g0036200, spipo6g0071300, spipo7g0064800, spipo8g0024000, spipo9g0018300, spipo9g0026800

Subgroup 9 (62):
spipo5g0004600, spipo12g0057200, spipo16g0012100, spipo26g0001000, spipo0g0174200, spipo0g0123200, spipo0g0168000, spipo3g0029900, spipo3g0035200, spipo5g0013400, spipo10g0049700, spipo15g0017700, spipo17g0002700, spipo22g0038400, spipo10g0049800, spipo16g0020400, spipo0g0151900, spipo2g0000900, spipo11g0019400, spipo6g0073100, spipo1g0070500, spipo17g0027500, spipo8g0043700, spipo11g0015800, spipo14g0024000,
spipo2g0115900, spipo16g0031900, spipo6g0033100, spipo23g0034800, spipo21g0008800, spipo28g0014700, spipo12g0051600, spipo2g0035600, spipo22g0021600, spipo13g0007400, spipo3g0020300, spipo7g0019700, spipo10g0044400, spipo15g0036400, spipo31g0003500, spipo0g0129200, spipo23g0014700, spipo28g0020300, spipo1g0053500, spipo1g0099600, spipo6g0001600, spipo0g0116000, spipo0g0155200, spipo3g0014500, spipo31g0002500,
spipo17g0016700, spipo15g0018000, spipo2g0073400, spipo10g0042300, spipo25g0015800, spipo29g0011500, spipo26g0022400, spipo14g0017200, spipo1g0062000, spipo4g0075000, spipo20g0021900, spipo10g0050600

Subgroup 10 (7):
spipo0g0052700, spipo0g0076900, spipo16g0055900, spipo18g0029600, spipo2g0037700, spipo3g0025200, spipo4g0089500

Subgroup 11 (5):
spipo14g0027000, spipo19g0028900, spipo22g0004700, spipo6g0038400, spipo8g0050500

Subgroup 12 (3):
spipo12g0051000 spipo18g0025400 spipo19g0010000

Subgroup 13 (3):
spipo17g0001400, spipo6g0004900, spipo6g0042200

Subgroup 14 (1):
spipo14g0048000

Subgroup 15 (2):
spipo20g0036300, spipo2g0037300

MapMan bin: Protein homeostasis > ubiquitin-proteasome system > ubiquitin-fold protein conjugation > ubiquitin conjugation (ubiquitylation) > ubiquitin-ligase E3 activities > RING-domain E3 ligase activities
Identifier: 19.2.2.1.4.3
Parent bin: Protein homeostasis > ubiquitin-proteasome system > ubiquitin-fold protein conjugation > ubiquitin conjugation (ubiquitylation) > ubiquitin-ligase E3 activities
Child terms with annotated genes: Protein homeostasis > ubiquitin-proteasome system > ubiquitin-fold protein conjugation > ubiquitin conjugation (ubiquitylation) > ubiquitin-ligase E3 activities > RING-domain E3 ligase activities > RING-C2-class E3 ligase (1); Protein homeostasis > ubiquitin-proteasome system > ubiquitin-fold protein conjugation > ubiquitin conjugation (ubiquitylation) > ubiquitin-ligase E3 activities > RING-domain E3 ligase activities > E3 ubiquitin ligase (LOG2/LUL) (2); Protein homeostasis > ubiquitin-proteasome system > ubiquitin-fold protein conjugation > ubiquitin conjugation (ubiquitylation) > ubiquitin-ligase E3 activities > RING-domain E3 ligase activities > E3 ubiquitin ligase (BRG) (1); Protein homeostasis > ubiquitin-proteasome system > ubiquitin-fold protein conjugation > ubiquitin conjugation (ubiquitylation) > ubiquitin-ligase E3 activities > RING-domain E3 ligase activities > E3 ubiquitin ligase (PPRT) (1); Protein homeostasis > ubiquitin-proteasome system > ubiquitin-fold protein conjugation > ubiquitin conjugation (ubiquitylation) > ubiquitin-ligase E3 activities > RING-domain E3 ligase activities > E3 ubiquitin ligase (HRZ/BTS/BTSL) (1); Protein homeostasis > ubiquitin-proteasome system > ubiquitin-fold protein conjugation > ubiquitin conjugation (ubiquitylation) > ubiquitin-ligase E3 activities > RING-domain E3 ligase activities > E3 ubiquitin ligase (CHY) (2); Protein homeostasis > ubiquitin-proteasome system > ubiquitin-fold protein conjugation > ubiquitin conjugation (ubiquitylation) > ubiquitin-ligase E3 activities > RING-domain E3 ligase activities > E3 ubiquitin ligase (SR1) (1); Protein homeostasis > ubiquitin-proteasome system > ubiquitin-fold protein conjugation > ubiquitin conjugation (ubiquitylation) > ubiquitin-ligase E3 activities > RING-domain E3 ligase activities > RING-HC-class E3 ligase (24); Protein homeostasis > ubiquitin-proteasome system > ubiquitin-fold protein conjugation > ubiquitin conjugation (ubiquitylation) > ubiquitin-ligase E3 activities > RING-domain E3 ligase activities > RING-H2-class ligase activities (62); Protein homeostasis > ubiquitin-proteasome system > ubiquitin-fold protein conjugation > ubiquitin conjugation (ubiquitylation) > ubiquitin-ligase E3 activities > RING-domain E3 ligase activities > RING-v-class E3 ligase (7); Protein homeostasis > ubiquitin-proteasome system > ubiquitin-fold protein conjugation > ubiquitin conjugation (ubiquitylation) > ubiquitin-ligase E3 activities > RING-domain E3 ligase activities > E3 ubiquitin ligase (SINA) (5); Protein homeostasis > ubiquitin-proteasome system > ubiquitin-fold protein conjugation > ubiquitin conjugation (ubiquitylation) > ubiquitin-ligase E3 activities > RING-domain E3 ligase activities > E3 ubiquitin ligase (DA2) (3); Protein homeostasis > ubiquitin-proteasome system > ubiquitin-fold protein conjugation > ubiquitin conjugation (ubiquitylation) > ubiquitin-ligase E3 activities > RING-domain E3 ligase activities > E3 ubiquitin ligase (PIR) (3); Protein homeostasis > ubiquitin-proteasome system > ubiquitin-fold protein conjugation > ubiquitin conjugation (ubiquitylation) > ubiquitin-ligase E3 activities > RING-domain E3 ligase activities > E3 ubiquitin ligase (FLY) (1); Protein homeostasis > ubiquitin-proteasome system > ubiquitin-fold protein conjugation > ubiquitin conjugation (ubiquitylation) > ubiquitin-ligase E3 activities > RING-domain E3 ligase activities > E3 ubiquitin ligase (SNIPER) (2)
